Organism: Providencia alcalifaciens DSM 30120. Proteins placed by automatic annotation (unreviewed entries).

Member: tRNA (guanine(46)-N(7))-methyltransferase (EC 2.1.1.33). Genes: trmB (PROVALCAL_00382, B6XAN3)
  guanosine(46) in tRNA + S-adenosyl-L-methionine = N(7)-methylguanosine(46) in tRNA + S-adenosyl-L-homocysteine [RHEA:42708]

Pathway: N(7)-methylguanine-tRNA biosynthesis (trna modification) in Providencia alcalifaciens DSM 30120.
